A KEGG organism pathway
Organism: Alligator mississippiensis (American alligator) (Eukaryotes > Animals > Reptiles > Crocodylia)
Derived from the reference map by orthology, which does not show that the pathway is active here.

## Interactions and regulation (reference wiring, genes placed by orthology)
  The complex of ATRIP + ATR phosphorylates FANCM, FANCA, FANCG and FANCI.
  FANCM binds FAAP24 and CENPS/CENPX.
  FAAP24 binds TELO2.
  TELO2 activates ATR.
  ATR phosphorylates BRCA1.
  The complex of USP1 + WDR48 inhibits FANCL.
  The complex of FANCM + FANCG + FANCL + FAAP100 + FANCA + FANCB + UBE2T + CENPS/CENPX + FANCC + FAAP24 + HES1/HES4/109280377 [HES1] + FANCE ubiquitinates FANCI and FANCD2.
  FANCD2 activates BRCA2 and FAN1.
  BRCA2 activates RAD51.
  FAN1 activates the complex of MLH1 + PMS2.
  The complex of BLM + RMI1 + RMI2 + TOP3B/TOP3A binds FANCM and RPA1/RPA2/RPA3.
  BRIP1 binds the complex of PALB2 + BRCA2.
  BRIP1 activates the complex of MLH1 + PMS2.
  The complex of PALB2 + BRCA2 activates RAD51C.

## Genes
  REV3L (102563649): DNA polymerase zeta [K02350; EC 2.7.7.7]
  TOP3B (102561328): DNA topoisomerase III [K03165; EC 5.6.2.1]
  TOP3A (102575168): DNA topoisomerase III [K03165; EC 5.6.2.1]
  POLH (102572278): DNA polymerase eta [K03509; EC 2.7.7.7]
  POLI (102562722): DNA polymerase iota [K03510; EC 2.7.7.7]
  POLK (102570348): DNA polymerase kappa [K03511; EC 2.7.7.7]
  REV1 (102561362): DNA repair protein REV1 [K03515; EC 2.7.7.-]
  RAD51 (102566495): RAD51 recombinase [K04482]
  HES1 (106737359): hes family bHLH transcription factor 1 [K06054]
  109280377: transcription factor HES-7.1-A-like [K06054]
  HES4 (109284733): hes family bHLH transcription factor 4 [K06054]
  ATR (102558385): serine/threonine-protein kinase ATR [K06640; EC 2.7.11.1]
  RPA1 (102571776): replication protein A1 [K07466]
  MLH1 (102574693): DNA mismatch repair protein MLH1 [K08734]
  BRCA2 (102560146): BRCA2, DNA repair associated [K08775]
  MUS81 (102558123): crossover junction endonuclease MUS81 [K08991; EC 3.1.22.-]
  SLX4 (102576168): SLX4 structure-specific endonuclease subunit [K10484]
  BRCA1 (102573178): BRCA1, DNA repair associated [K10605; EC 2.3.2.27]
  FANCL (102560931): Fanconi anemia complementation group L [K10606; EC 2.3.2.27]
  RPA2 (102574661): replication factor A2 [K10739]
  RPA3 (102558070): replication factor A3 [K10740]
  ERCC4 (102563394): DNA excision repair protein ERCC-4 [K10848; EC 3.1.-.-]
  ERCC1 (102571565): DNA excision repair protein ERCC-1 [K10849]
  PMS2 (106736650): DNA mismatch repair protein PMS2 [K10858]
  RAD51C (102568385): RAD51-like protein 2 [K10870]
  EME1 (102576188): essential meiotic structure-specific endonuclease 1 [K10882; EC 3.1.22.-]
  EME2 (102570860): crossover junction endonuclease EME2 [K10883]
  FANCA (102561025): fanconi anemia group A protein [K10888]
  FANCB (102570389): fanconi anemia group B protein [K10889]
  FANCC (106736884): fanconi anemia group C protein [K10890]
  FANCD2 (102564326): fanconi anemia group D2 protein [K10891]
  FANCE (102568576): fanconi anemia group E protein [K10892]
  FANCG (102564015): fanconi anemia group G protein [K10894]
  FANCI (102558158): fanconi anemia group I protein [K10895]
  FANCM (102564352): fanconi anemia group M protein [K10896]
  PALB2 (102561403): partner and localizer of BRCA2 [K10897]
  FAAP24 (102561881): fanconi anemia-associated protein [K10898]
  BLM (102560574): bloom syndrome protein [K10901; EC 5.6.2.4]
  ATRIP (102560530): ATR interacting protein [K10905]
  RMI1 (102558387): RecQ-mediated genome instability protein 1 [K10990]
  FAAP100 (102565223): fanconi anemia core complex 100 kDa subunit [K10993]
  TELO2 (102575524): telomere maintenance 2 [K11137]
  CENPS (102566084): centromere protein S [K11511]
  USP1 (102558353): ubiquitin specific peptidase 1 [K11832; EC 3.4.19.12]
  UBE2T (102560239): ubiquitin conjugating enzyme E2 T [K13960; EC 2.3.2.23]
  SLX1A (102570869): structure-specific endonuclease subunit SLX1 [K15078; EC 3.6.1.-]
  CENPX (102563281): centromere protein X [K15360]
  WDR48 (102571821): WD repeat-containing protein 48 [K15361]
  BRIP1 (102571940): fanconi anemia group J protein [K15362; EC 5.6.2.3]
  FAN1 (102565417): fanconi-associated nuclease 1 [K15363; EC 3.1.21.-, 3.1.4.1]
  RMI2 (109284899): RecQ-mediated genome instability protein 2 [K15365]
  HAUS3 (102567817): DNA polymerase nu [K16618; EC 2.7.7.7]

The pathway described above: Fanconi anemia pathway - Alligator mississippiensis (American alligator)
KEGG pathway amj03460
Class: Genetic Information Processing > Replication and repair
